Purine synthesis in Eubacterium plexicaudatum ASF492
Subsystem of AGORA2 Eubacterium plexicaudatum ASF492, a genome-scale metabolic model of Eubacterium plexicaudatum ASF492, version 2.01. It holds 11 reactions and 10 genes.

- N6-(1,2-Dicarboxyethyl)-AMP <=> AMP + Fumarate in the cytosol. adenylsuccinate lyase (EC 4.3.2.2), encoded by C823_RS24905.
- (S)-2-[5-Amino-1-(5-phospho-D-ribosyl)imidazole-4-carboxamido]succinate <=> 5-Amino-1-(5-Phospho-D-ribosyl)imidazole-4-carboxamide + Fumarate in the cytosol. adenylosuccinate lyase (EC 4.3.2.2), encoded by C823_RS24905.
- 10-Formyltetrahydrofolate + 5-Amino-1-(5-Phospho-D-ribosyl)imidazole-4-carboxamide <=> 5-Formamido-1-(5-phospho-D-ribosyl)imidazole-4-carboxamide + 5,6,7,8-Tetrahydrofolate in the cytosol. Phosphoribosylaminoimidazolecarboxamide Formyltransferase (EC 2.1.2.3), encoded by C823_RS24880 and C823_RS24880.
- H2O + IMP <=> 5-Formamido-1-(5-phospho-D-ribosyl)imidazole-4-carboxamide in the cytosol. IMP Cyclohydrolase (EC 2.1.2.3, 3.5.4.10), encoded by C823_RS24880 and C823_RS24880.
- L-glutamine + H2O + 5-Phospho-alpha-D-ribose 1-diphosphate => L-glutamate + Diphosphate + 5-Phospho-beta-D-ribosylamine in the cytosol. Glutamine Phosphoribosyldiphosphate Amidotransferase (EC 2.4.2.14), encoded by C823_RS24900.
- ATP + Glycine + 5-Phospho-beta-D-ribosylamine => ADP + N1-(5-Phospho-D-ribosyl)glycinamide + H+ + phosphate in the cytosol. phosphoribosylglycinamide synthetase (EC 6.3.4.13), encoded by C823_RS21540.
- 10-Formyltetrahydrofolate + N1-(5-Phospho-D-ribosyl)glycinamide => N2-Formyl-N1-(5-phospho-D-ribosyl)glycinamide + H+ + 5,6,7,8-Tetrahydrofolate in the cytosol. phosphoribosylglycinamide formyltransferase, irreversible (EC 2.1.2.2), encoded by C823_RS21535.
- ATP + N2-Formyl-N1-(5-phospho-D-ribosyl)glycinamide + L-glutamine + H2O => ADP + 2-(Formamido)-N1-(5-phospho-D-ribosyl)acetamidine + L-glutamate + H+ + phosphate in the cytosol. Phosphoribosylformylglycinamidine Synthase (EC 6.3.5.3), encoded by C823_RS23615 and unknown gene and C823_RS23615.
- ATP + 2-(Formamido)-N1-(5-phospho-D-ribosyl)acetamidine => ADP + 5-amino-1-(5-phospho-D-ribosyl)imidazole + 2 H+ + phosphate in the cytosol. phosphoribosylaminoimidazole synthase (EC 6.3.3.1), encoded by C823_RS21530 or C823_RS12690.
- 5-amino-1-(5-phospho-D-ribosyl)imidazole + ATP + Bicarbonate => 5-amino-1-(5-phospho-D-ribosyl)imidazole-4-carboxylate + ADP + H+ + phosphate in the cytosol. Phosphoribosylaminoimidazole carboxylase (EC 4.1.1.21), encoded by unknown gene and C823_RS28090.
- 5-amino-1-(5-phospho-D-ribosyl)imidazole-4-carboxylate + L-aspartate + ATP => (S)-2-[5-Amino-1-(5-phospho-D-ribosyl)imidazole-4-carboxamido]succinate + ADP + H+ + phosphate in the cytosol. phosphoribosylaminoimidazolesuccinocarboxamide synthase (EC 6.3.2.6), encoded by C823_RS24895.

Genes: C823_RS24905, C823_RS24880, C823_RS28090, C823_RS21535, C823_RS24900, C823_RS21540, C823_RS21530, C823_RS12690, C823_RS24895, C823_RS23615